A KEGG organism pathway
Organism: Geobacter metallireducens (Prokaryotes > Bacteria > Thermodesulfobacteriota > Geobacter)
The steps and any description are KEGG's general ones. This genome's genes are matched to them by orthology.

## Reactions
* trans-3-Chloro-2-propene-1-ol => trans-3-Chloroallyl aldehyde. trans-3-Chloro-2-propene-1-ol + NAD+ <=> trans-3-Chloroallyl aldehyde + NADH + H+ (R05233, EC 1.1.1.1). Catalysed by alcohol dehydrogenase: Gmet_1046.
* cis-3-Chloro-2-propene-1-ol => cis-3-Chloroallyl aldehyde. cis-3-Chloro-2-propene-1-ol + NAD+ <=> cis-3-Chloroallyl aldehyde + NADH + H+ (R05234, EC 1.1.1.1). Catalysed by alcohol dehydrogenase: Gmet_1046.
* Acetylene => Ethylene. Acetylene + Reduced ferredoxin + 2 H+ + ATP + H2O <=> Ethylene + Oxidized ferredoxin + ADP + Orthophosphate (R05496, EC 1.18.6.1). Catalysed by nitrogenase molybdenum-iron protein alpha chain: nifD (Gmet_0663); nitrogenase iron protein NifH: nifH (Gmet_0662); nitrogenase molybdenum-iron protein beta chain: nifK (Gmet_0664).

This pathway is Chloroalkane and chloroalkene degradation - Geobacter metallireducens.
KEGG pathway gme00625
Class: Metabolism > Xenobiotics biodegradation and metabolism
